Phosphatidylcholine biosynthesis in Neodiprion lecontei

Class: Phospholipid metabolism. Proteins placed by automatic annotation (unreviewed entries).

Other members. Genes: LOC107226014 (A0A6J0C6F7)
